Streptococcus thermophilus 13496
================================

Carbohydrate-active enzymes of this genome, by CAZy family (locus or protein name [GenBank protein]).
Taxonomy ID: 1308
Lineage: cellular organisms; Bacteria; Bacillati; Bacillota; Bacilli; Lactobacillales; Streptococcaceae; Streptococcus
Glycoside Hydrolases (GH) in 12 proteins; GlycosylTransferases (GT) in 25 proteins; Carbohydrate Esterases (CE) in 1 proteins; Carbohydrate-Binding Modules (CBM) in 4 proteins

GH2 (1): IBC03_06770 [QTA39280.1]
GH13 (2): IBC03_06850 (fragment) [QTA39292.1]; IBC03_07450 [QTA39388.1]
GH23 (1): IBC03_03995 [QTA40392.1]
GH25 (1): IBC03_03730 [QTA40347.1]
GH32 (1): IBC03_08395 [QTA39554.1]
GH66 (1): IBC03_00975 (fragment) [QTA39902.1]
GH73 (3): IBC03_02670 [QTA40175.1]; IBC03_04460 [QTA40461.1]; IBC03_00740 [QTA39880.1]
GH77 (1): IBC03_05025 (MalQ) [QTA39003.1]
GHnc (1): IBC03_09790 [QTA39779.1]
GT2 (8): IBC03_07140 [QTA39339.1]; IBC03_07180 [QTA40616.1]; IBC03_07165 [QTA40615.1]; IBC03_05260 [QTA39032.1]; IBC03_05245 [QTA39031.1]; IBC03_00330 [QTA39832.1]; IBC03_07150 [QTA39341.1]; IBC03_07125 [QTA39336.1]
GT2+GT8 (1): IBC03_06675 [QTA39266.1]
GT4 (6): IBC03_05270 [QTA39034.1]; IBC03_03050 [QTA40569.1]; IBC03_02280 (GtfA) [QTA40107.1]; IBC03_05275 [QTA39035.1]; IBC03_07145 [QTA39340.1]; IBC03_03055 [QTA40233.1]
GT8 (1): IBC03_02285 (GtfB) [QTA40108.1]
GT28 (1): IBC03_03875 [QTA40370.1]
GT35 (1): IBC03_05020 (GlgP) [QTA39002.1]
GT51 (3): IBC03_01325 [QTA39958.1]; IBC03_01250 [QTA39948.1]; IBC03_09060 [QTA39659.1]
GT119 (2): IBC03_02620 [QTA40165.1]; IBC03_05865 [QTA39138.1]
GT122 (1): IBC03_05265 [QTA39033.1]
CE9 (1): IBC03_02690 (NagA) [QTA40176.1]
CBM41+CBM48 (1): IBC03_06855 (fragment) [QTA39293.1]
CBM50 (2): IBC03_09795 [QTA39780.1]; IBC03_02410 [QTA40129.1]